IMP biosynthesis via salvage pathway in Arthrobacter rhombi

Class: Purine metabolism. Proteins placed by automatic annotation (unreviewed entries).

Sub-pathway: IMP from hypoxanthine
Step 1 of 1: hypoxanthine phosphoribosyltransferase (EC 2.4.2.8). Genes: FM101_00645 (A0A1R4ETA7)
  IMP + diphosphate = hypoxanthine + 5-phospho-alpha-D-ribose 1-diphosphate [RHEA:17973]
  GMP + diphosphate = guanine + 5-phospho-alpha-D-ribose 1-diphosphate [RHEA:25424]
